Base excision repair - Imperialibacter sp. tig00000051
KEGG pathway imp03410
Organism: Imperialibacter sp. tig00000051 (Prokaryotes > Bacteria > Bacteroidota > Imperialibacter)
Genes are placed on KEGG's reference pathway by orthology. The organism may not use every step.
Only part of this genome's gene assignments is listed here.
Class: Genetic Information Processing > Replication and repair

## Genes
* ligA (ACMVP2_25330): DNA ligase (NAD+) [K01972; EC 6.5.1.2]
* polA (ACMVP2_10450): DNA polymerase I [K02335; EC 2.7.7.7]
* mutY (ACMVP2_11675): A/G-specific adenine glycosylase [K03575; EC 3.2.2.31]
* ung (ACMVP2_16610): uracil-DNA glycosylase [K03648; EC 3.2.2.27]
* recJ (ACMVP2_10185): single-stranded-DNA-specific exonuclease [K07462; EC 3.1.-.-]
* nth (ACMVP2_11710): endonuclease III [K10773; EC 3.2.2.-, 4.2.99.18]
